Regulon: BnaC07g43590D targets
Species: Brassica napus
Database: PlantRegMap
Method: promoter motif matches that lie in conserved elements or pass the FunTFBS conservation filter

Targets with a functional binding site (FunTFBS) (27):
BnaCnng04100D, BnaC01g05940D, BnaA08g02760D, BnaAnng24960D, BnaA03g26240D, BnaA07g31430D, BnaA04g20410D, BnaC02g17130D, BnaAnng02380D, BnaC04g41690D, BnaA04g00040D, BnaA07g31420D, BnaA07g38590D, BnaA07g33490D, BnaA06g04470D, BnaCnng03230D, BnaAnng02370D, BnaA01g35630D, BnaCnng39470D, BnaC06g05000D, BnaA07g10290D, BnaA01g13170D, BnaA02g12790D, BnaA10g26930D, BnaCnng03220D,
BNAC09G14170D, BnaA10g26920D
